Organism: Helicobacter hepaticus ATCC 51449. Proteins placed by automatic annotation (unreviewed entries).

Sub-pathway: FMN from riboflavin (ATP route)
Step 1 of 1: riboflavin kinase (EC 2.7.1.26); FAD synthase (EC 2.7.7.2). Genes: ribF (HH_0518, Q7VIT6)
  riboflavin + ATP = FMN + ADP + H(+) [RHEA:14357]
  FMN + ATP + H(+) = FAD + diphosphate [RHEA:17237]

Pathway: FMN biosynthesis (cofactor biosynthesis) in Helicobacter hepaticus ATCC 51449.
